Oxalate degradation in Streptomyces ipomoeae 91-03

Class: Metabolic intermediate degradation. Proteins placed by automatic annotation (unreviewed entries).

Sub-pathway: CO(2) and formate from oxalate
Step 1 of 2: formyl-CoA transferase (EC 2.8.3.16). Genes: frc (STRIP9103_08338, L1KGW4)
  formyl-CoA + oxalate = oxalyl-CoA + formate [RHEA:16545]
